Organism: Mus musculus (translated from human by orthology)
Evidence: text mining, prediction, high-throughput screens or automatic expansion of pathway diagrams; not curated as such by hand

Text-mined or predicted regulation:
- Transcription factors without a cited paper, each regulates transcription of [this gene product]: Ctcf, Egr1, Foxa1 [PAZAR, DoRothEA confidence D]

Target: Igkv15-103
Identifier: A0A140T8P3